Organism: Plautia stali symbiont, genome GCA_000180175.2 (Gammaproteobacteria); 10 of 12 orthologous groups of one pathway present.

- RlmE, 23S rRNA U2552 (ribose-2'-O)-methylase RlmE/FtsJ (COG0293; EC 2.1.1.166): E05_19220 (BAN96688.1, 223 aa)
  uridine(2552) in 23S rRNA + S-adenosyl-L-methionine = 2'-O-methyluridine(2552) in 23S rRNA + S-adenosyl-L-homocysteine + H(+)
- RlmF, 23S rRNA A1618 N6-methylase RlmF (COG3129; EC 2.1.1.181): E05_09540 (BAN95720.1, 346 aa)
  adenosine(1618) in 23S rRNA + S-adenosyl-L-methionine = N(6)-methyladenosine(1618) in 23S rRNA + S-adenosyl-L-homocysteine + H(+)
- RlmH, 23S rRNA pseudoU1915 N3-methylase RlmH (COG1576; EC 2.1.1.177): E05_07610 (BAN95527.1, 156 aa)
  pseudouridine(1915) in 23S rRNA + S-adenosyl-L-methionine = N(3)-methylpseudouridine(1915) in 23S rRNA + S-adenosyl-L-homocysteine + H(+)
- RlmJ, 23S rRNA A2030 N6-methylase RlmJ (COG2961; EC 2.1.1.266): E05_43450 (BAN99111.1, 280 aa)
  adenosine(2030) in 23S rRNA + S-adenosyl-L-methionine = N(6)-methyladenosine(2030) in 23S rRNA + S-adenosyl-L-homocysteine + H(+)
- RlmK, 23S rRNA G2069 N7-methylase RlmK or C1962 C5-methylase RlmI (COG1092; EC 2.1.1.264): E05_11050 (BAN95871.1, 717 aa), E05_11250 (BAN95891.1, 175 aa), E05_11260 (BAN95892.1, 167 aa)
  guanosine(2069) in 23S rRNA + S-adenosyl-L-methionine = N(2)-methylguanosine(2069) in 23S rRNA + S-adenosyl-L-homocysteine + H(+)
- RlmL, 23S rRNA G2445 N2-methylase RlmL (COG0116; EC 2.1.1.173): E05_11050 (BAN95871.1, 717 aa)
  guanosine(2445) in 23S rRNA + S-adenosyl-L-methionine = N(2)-methylguanosine(2445) in 23S rRNA + S-adenosyl-L-homocysteine + H(+)
- RlmM, 23S rRNA C2498 (ribose-2'-O)-methylase RlmM (COG2933; EC 2.1.1.186): E05_46360 (BAN99402.1, 77 aa), E05_46370 (BAN99403.1, 290 aa)
  cytidine(2498) in 23S rRNA + S-adenosyl-L-methionine = 2'-O-methylcytidine(2498) in 23S rRNA + S-adenosyl-L-homocysteine + H(+)
- RlmN, 23S rRNA A2503 and tRNA A37 adenine C2-methylase RlmN (COG0820; EC 2.1.1.192): E05_26720 (BAN97438.1, 376 aa)
  (1) adenosine(2503) in 23S rRNA + 2 reduced [2Fe-2S]-[ferredoxin] + 2 S-adenosyl-L-methionine = 2-methyladenosine(2503) in 23S rRNA + 5'-deoxyadenosine + L-methionine + 2 oxidized [2Fe-2S]-[ferredoxin] + S-adenosyl-L-homocysteine. (2) adenosine(37) in tRNA + 2 reduced [2Fe-2S]-[ferredoxin] + 2 S-adenosyl-L-methionine = 2-methyladenosine(37) in tRNA + 5'-deoxyadenosine + L-methionine + 2 oxidized [2Fe-2S]-[ferredoxin] + S-adenosyl-L-homocysteine
- RlhA, 23S rRNA C2501 and tRNA U34 5'-hydroxylation protein RlhA/YrrN/YrrO (COG0826): E05_03380 (BAN95104.1, 419 aa), E05_19000 (BAN96666.1, 232 aa), E05_19010 (BAN96667.1, 109 aa), E05_19020 (BAN96668.1, 65 aa), E05_19030 (BAN96669.1, 85 aa)
- RluA, 23S rRNA- or tRNA-specific pseudouridine synthase RluA (COG0564; EC 5.4.99.28;EC 5.4.99.29): E05_25180 (BAN97284.1, 326 aa), E05_36850 (BAN98451.1, 319 aa), E05_44450 (BAN99211.1, 219 aa), E05_46280 (BAN99394.1, 259 aa)
  uridine(32) in tRNA = pseudouridine(32) in tRNA; uridine(746) in 23S rRNA = pseudouridine(746) in 23S rRNA
Not found in this genome: MrnC (COG1939), YhaM (COG3481)

Pathway or system: 23S rRNA modification.
